Chlorocyclohexane and chlorobenzene degradation - Shewanella loihica
KEGG pathway slo00361
Organism: Shewanella loihica (Prokaryotes > Bacteria > other Gammaproteobacteria > Shewanella)
Derived from the reference map by orthology, which does not show that the pathway is active here.
Class: Metabolism > Xenobiotics biodegradation and metabolism

[Reactions]
- 2,5-Dichloro-carboxymethylenebut-2-en-4-olide => 2,5-Dichloro-4-oxohex-2-enedioate. 2,5-Dichloro-carboxymethylenebut-2-en-4-olide + H2O <=> 2,5-Dichloro-4-oxohex-2-enedioate (R06835, EC 3.1.1.45). Catalysed by carboxymethylenebutenolidase: Shew_0788.
- cis-2-Chloro-4-carboxymethylenebut-2-en-1,4-olide => 2-Chloromaleylacetate. cis-2-Chloro-4-carboxymethylenebut-2-en-1,4-olide + H2O <=> 2-Chloromaleylacetate (R05511, EC 3.1.1.45). Catalysed by carboxymethylenebutenolidase: Shew_0788.
- trans-4-Carboxymethylenebut-2-en-4-olide => 2-Maleylacetate. trans-4-Carboxymethylenebut-2-en-4-olide + H2O <=> 2-Maleylacetate (R06838, EC 3.1.1.45). Catalysed by carboxymethylenebutenolidase: Shew_0788.
- cis-4-Carboxymethylenebut-2-en-4-olide => 2-Maleylacetate. cis-4-Carboxymethylenebut-2-en-4-olide + H2O <=> 2-Maleylacetate (R03893, EC 3.1.1.45). Catalysed by carboxymethylenebutenolidase: Shew_0788.
- Protoanemonin => cis-Acetylacrylate. Protoanemonin + H2O <=> cis-Acetylacrylate (R05510, EC 3.1.1.45). Catalysed by carboxymethylenebutenolidase: Shew_0788.
- 2,3,5-Trichlorodienelactone => 2,3,5-Trichloromaleylacetate. 2,3,5-Trichlorodienelactone + H2O <=> 2,3,5-Trichloromaleylacetate (R09136, EC 3.1.1.45). Catalysed by carboxymethylenebutenolidase: Shew_0788.
